Regulon: GRMZM2G092517 targets
Species: Zea mays
Database: PlantRegMap
Family: LBD
Method: promoter motif matches that lie in conserved elements or pass the FunTFBS conservation filter

Targets with a functional binding site (FunTFBS) (117):
AC189879.3_FG003, AC191539.4_FG001, AC193479.2_FG002, AC203294.3_FG001, AC203865.3_FG001, AC205331.3_FG004, AC206941.2_FG002, AC208201.3_FG001, AC217560.3_FG001, AC233894.1_FG005, GRMZM2G003252, GRMZM2G005990, GRMZM2G007907, GRMZM2G014193, GRMZM2G015648, GRMZM2G017671, GRMZM2G019879, GRMZM2G023003, GRMZM2G024838, GRMZM2G027891, GRMZM2G035701, GRMZM2G040309, GRMZM2G042506, GRMZM2G044044, GRMZM2G049547,
GRMZM2G049755, GRMZM2G057413, GRMZM2G058870, GRMZM2G059445, GRMZM2G060837, GRMZM2G063435, GRMZM2G066101, GRMZM2G072939, GRMZM2G081888, GRMZM2G089936, GRMZM2G090627, GRMZM2G094273, GRMZM2G097502, GRMZM2G098174, GRMZM2G100058, GRMZM2G100403, GRMZM2G104658, GRMZM2G109586, GRMZM2G110328, GRMZM2G111491, GRMZM2G111962, GRMZM2G113779, GRMZM2G114673, GRMZM2G115047, GRMZM2G118362,
GRMZM2G118636, GRMZM2G118917, GRMZM2G121395, GRMZM2G125635, GRMZM2G129681, GRMZM2G130085, GRMZM2G134862, GRMZM2G140107, GRMZM2G140600, GRMZM2G143238, GRMZM2G143854, GRMZM2G144730, GRMZM2G149126, GRMZM2G154743, GRMZM2G155417, GRMZM2G156206, GRMZM2G159975, GRMZM2G164202, GRMZM2G164963, GRMZM2G165521, GRMZM2G166674, GRMZM2G174196, GRMZM2G174221, GRMZM2G174766, GRMZM2G176778,
GRMZM2G179308, GRMZM2G179444, GRMZM2G179616, GRMZM2G306357, GRMZM2G309731, GRMZM2G313707, GRMZM2G314133, GRMZM2G335359, GRMZM2G336962, GRMZM2G350633, GRMZM2G355499, GRMZM2G355742, GRMZM2G358416, GRMZM2G365815, GRMZM2G367023, GRMZM2G379375, GRMZM2G382009, GRMZM2G398135, GRMZM2G401179, GRMZM2G410951, GRMZM2G417496, GRMZM2G422190, GRMZM2G430266, GRMZM2G435993, GRMZM2G439860,
GRMZM2G443332, GRMZM2G446213, GRMZM2G462803, GRMZM2G470556, GRMZM2G477688, GRMZM2G484880, GRMZM2G701204, GRMZM2G703290, GRMZM2G703338, GRMZM5G803275, GRMZM5G803992, GRMZM5G805874, GRMZM5G808350, GRMZM5G856966, GRMZM5G857090, GRMZM5G870342, GRMZM5G897976

Targets with a motif in a conserved element (643):
GRMZM2G504910, GRMZM2G358381, GRMZM2G181111, GRMZM2G340756, GRMZM2G002569, GRMZM2G156145, GRMZM2G473915, GRMZM5G844173, GRMZM2G471186, GRMZM2G445059, GRMZM2G504293, GRMZM2G376829, GRMZM5G890843, GRMZM2G458776, GRMZM2G465333, GRMZM2G129218, GRMZM2G426735, GRMZM2G068352, GRMZM2G064255, GRMZM2G348909, GRMZM2G332258, GRMZM2G436730, GRMZM2G047316, GRMZM2G097103, GRMZM2G053500,
GRMZM2G173321, GRMZM2G148896, GRMZM2G442195, GRMZM2G430390, GRMZM2G137161, GRMZM2G399700, GRMZM2G392224, GRMZM5G871592, GRMZM2G311883, GRMZM2G096211, GRMZM2G008507, GRMZM2G396402, GRMZM2G065538, GRMZM2G335146, GRMZM2G456132, AC191071.3_FG001, GRMZM2G420713, GRMZM2G014612, GRMZM5G842484, GRMZM2G081826, GRMZM5G873917, GRMZM2G143433, GRMZM2G411764, GRMZM2G028501, GRMZM2G543920,
GRMZM2G430115, GRMZM2G450125, GRMZM2G056608, GRMZM2G480687, GRMZM5G878603, GRMZM2G180319, GRMZM2G169642, GRMZM2G170457, GRMZM2G331833, GRMZM2G043501, GRMZM2G329353, GRMZM2G157296, GRMZM2G043238, GRMZM5G853988, GRMZM2G072107, GRMZM2G163043, GRMZM2G021846, GRMZM2G054765, GRMZM2G059671, AC186902.4_FG009, GRMZM5G817058, GRMZM2G069195, GRMZM2G167718, GRMZM2G301909, GRMZM2G090910,
GRMZM5G897546, GRMZM2G374255, GRMZM2G151245, GRMZM2G077546, GRMZM2G134351, AC217499.3_FG001, GRMZM2G430362, GRMZM2G016168, GRMZM2G100467, GRMZM2G312609, GRMZM2G700665, GRMZM2G145840, GRMZM2G128613, GRMZM2G056122, GRMZM2G001195, GRMZM2G080575, GRMZM2G118208, GRMZM2G071645, GRMZM2G060271, GRMZM2G144011, GRMZM2G151273, GRMZM2G114617, GRMZM2G325804, GRMZM2G047705, GRMZM2G066222,
GRMZM2G066464, GRMZM2G052821, GRMZM2G012405, GRMZM2G077828, GRMZM2G067522, GRMZM2G438963, GRMZM2G126812, AC233871.1_FG008, GRMZM5G833054, GRMZM2G013563, GRMZM2G405203, GRMZM2G077114, GRMZM2G113257, GRMZM2G371721, GRMZM2G438938, GRMZM2G063279, GRMZM2G034631, GRMZM2G157605, GRMZM2G038073, GRMZM5G867831, GRMZM2G175280, GRMZM2G125271, GRMZM2G069274, GRMZM2G409265, GRMZM2G487359,
GRMZM2G083643, GRMZM2G455749, GRMZM2G477415, GRMZM2G149449, GRMZM2G089092, AC196259.2_FG010, GRMZM2G339163, GRMZM2G064753, GRMZM2G138419, GRMZM2G160211, GRMZM2G383854, GRMZM2G075039, GRMZM2G131733, GRMZM2G015426, GRMZM5G885644, GRMZM2G001297, GRMZM2G177198, GRMZM2G128358, AC225718.2_FG006, GRMZM2G026881, GRMZM2G065971, GRMZM2G086237, AC206223.3_FG006, GRMZM2G173826, GRMZM2G117988,
GRMZM2G390096, AC233850.1_FG005, GRMZM5G852185, AC233879.1_FG002, GRMZM2G390374, GRMZM2G061602, GRMZM2G095094, GRMZM2G114098, GRMZM2G016546, CNR6, GRMZM2G428933, GRMZM2G136313, GRMZM2G443447, GRMZM2G061681, GRMZM2G121460, GRMZM2G457699, GRMZM2G515595, GRMZM2G077054, GRMZM5G829738, GRMZM5G829304, GRMZM2G073581, AC213670.4_FG004, GRMZM2G107745, AC195347.4_FG004, GRMZM2G043948,
GRMZM2G452633, GRMZM2G505380, GRMZM2G008765, GRMZM2G151200, GRMZM2G071042, GRMZM2G070633, GRMZM2G051912, GRMZM2G130260, GRMZM2G021470, AC210013.4_FG012, GRMZM2G010349, GRMZM2G018706, GRMZM5G820287, GRMZM2G158304, AC197140.2_FG001, GRMZM2G048392, GRMZM2G011947, GRMZM2G380665, GRMZM2G140893, GRMZM2G063517, AC209858.4_FG004, GRMZM2G417008, GRMZM2G440221, GRMZM2G402319, GRMZM2G404377,
GRMZM2G050553, GRMZM2G063723, GRMZM2G013915, GRMZM2G123972, AC206764.4_FG003, GRMZM2G071659, GRMZM5G862317, GRMZM2G097775, AC233851.1_FG014, GRMZM5G806622, GRMZM2G350850, GRMZM2G095326, AC194970.5_FG002, GRMZM2G020574, GRMZM2G092232, GRMZM2G013283, AC231745.1_FG003, GRMZM2G029194, GRMZM2G000610, GRMZM2G413711, GRMZM2G027166, AC234161.1_FG010, GRMZM2G469828, GRMZM6G317966, GRMZM2G351330,
GRMZM2G320827, GRMZM2G140811, GRMZM2G067555, AC235544.1_FG006, GRMZM2G067456, GRMZM2G167941, GRMZM2G133749, GRMZM2G146589, GRMZM2G382632, GRMZM2G142927, GRMZM2G117836, GRMZM2G411046, GRMZM2G146209, GRMZM2G395728, GRMZM5G805627, AC233952.1_FG006, GRMZM2G066650, GRMZM2G408887, GRMZM2G565140, GRMZM5G811176, GRMZM2G154114, GRMZM2G369394, GRMZM2G069008, GRMZM2G445791, GRMZM2G032384,
GRMZM2G138523, GRMZM2G077279, GRMZM2G049762, GRMZM2G402309, GRMZM2G391684, GRMZM2G149254, GRMZM2G133718, GRMZM2G051890, GRMZM2G163826, GRMZM2G140822, AO2, GRMZM2G048243, GRMZM2G301546, GRMZM5G861442, GRMZM2G169998, GRMZM2G353957, GRMZM2G470365, GRMZM2G075628, AC204897.3_FG007, GRMZM2G025939, GRMZM2G152177, GRMZM2G144739, GRMZM2G342375, GRMZM2G180863, AC217264.3_FG002,
GRMZM2G134325, GRMZM2G171912, GRMZM2G335287, GRMZM2G138230, AC233938.1_FG003, AC207342.3_FG007, GRMZM2G418263, GRMZM2G446050, GRMZM2G151983, GRMZM5G856653, GRMZM2G047732, GRMZM5G858249, GRMZM2G133652, GRMZM2G108267, GRMZM2G134109, GRMZM2G143008, AC234175.1_FG010, GRMZM2G377595, GRMZM2G312081, GRMZM2G438967, GRMZM6G910544, GRMZM2G060485, GRMZM2G062635, GRMZM2G173641, GRMZM2G146486,
GRMZM2G174797, GRMZM2G097282, GRMZM2G360523, GRMZM2G448213, GRMZM2G363038, GRMZM2G048085, GRMZM2G117007, GRMZM2G064962, GRMZM2G419782, GRMZM2G128176, GRMZM2G139031, GRMZM2G162441, GRMZM2G461269, GRMZM2G156581, AC234520.1_FG003, AC155376.2_FG004, GRMZM5G892405, GRMZM2G377487, GRMZM5G850966, GRMZM2G096690, GRMZM2G349376, GRMZM2G021549, GRMZM5G849919, GRMZM2G169562, GRMZM2G407605,
GRMZM2G071401, GRMZM2G441932, GRMZM2G101613, GRMZM2G121878, GRMZM2G080176, GRMZM2G011355, GRMZM2G094490, GRMZM2G093291, GRMZM2G091592, GRMZM2G076049, GRMZM2G005281, GRMZM2G107984, GRMZM2G305048, GRMZM2G060349, GRMZM2G114930, GRMZM2G168849, GRMZM2G140500, GRMZM2G080168, GRMZM2G178958, GRMZM2G158647, GRMZM2G038669, GRMZM2G009114, GRMZM2G075320, GRMZM2G453078, GRMZM2G069486,
GRMZM2G373329, GRMZM5G898330, GRMZM2G322634, GRMZM2G488458, AC194341.4_FG002, GRMZM2G703373, GRMZM2G069422, GRMZM2G395844, GRMZM5G893649, GRMZM5G880508, GRMZM2G396927, GRMZM2G026174, GRMZM2G467497, GRMZM2G029258, GRMZM2G149480, GRMZM2G114184, AC231745.1_FG004, GRMZM2G337616, GRMZM2G030594, GRMZM5G872217, GRMZM5G812660, GRMZM2G350157, GRMZM2G121516, AC216247.3_FG005, AC199526.5_FG003,
GRMZM2G472690, AC199624.4_FG007, GRMZM2G116526, GRMZM2G155746, AC187157.4_FG005, GRMZM2G410865, GRMZM2G476822, GRMZM2G110345, GRMZM2G128880, GRMZM2G112336, GRMZM2G440916, GRMZM2G000764, AC188838.3_FG005, GRMZM2G056661, GRMZM2G017409, AC193786.3_FG005, GRMZM2G428096, GRMZM5G808811, GRMZM2G060170, GRMZM2G050803, GRMZM2G085427, GRMZM2G172230, GRMZM2G177061, GRMZM2G035017, GRMZM5G803490,
GRMZM2G117786, GRMZM2G092284, GRMZM2G112285, AC187551.3_FG002, AC207024.3_FG002, GRMZM2G056645, MIR156i, GRMZM2G122897, GRMZM2G075610, GRMZM2G149969, GRMZM2G056252, AC197047.3_FG001, GRMZM2G027070, GRMZM5G863596, GRMZM2G105982, GRMZM2G331652, GRMZM2G353301, GRMZM2G073928, GRMZM2G049681, GRMZM5G852801, GRMZM2G357804, GRMZM2G328213, GRMZM2G163476, GRMZM5G802232, GRMZM2G018721,
GRMZM5G891295, GRMZM2G161450, GRMZM2G429611, GRMZM2G320099, GRMZM2G465310, GRMZM2G317021, GRMZM2G171818, GRMZM2G462140, GRMZM5G829831, GRMZM2G074300, GRMZM2G125838, GRMZM2G123527, GRMZM2G164663, GRMZM2G039828, GRMZM2G002260, GRMZM2G308351, AC199315.4_FG002, GRMZM2G156033, GRMZM2G458761, GRMZM2G116258, GRMZM2G095798, GRMZM2G090865, GRMZM2G098237, GRMZM2G086258, GRMZM2G155767,
GRMZM2G174716, GRMZM2G124436, GRMZM2G143480, GRMZM2G135430, GRMZM2G145374, GRMZM2G027794, GRMZM2G172487, GRMZM2G056804, GRMZM2G400570, GRMZM2G050305, AC204931.3_FG004, AC155624.2_FG011, AC194341.4_FG003, GRMZM2G463904, GRMZM2G170161, GRMZM2G420789, GRMZM2G544990, GRMZM2G358279, AC225790.2_FG003, AC183514.3_FG006, GRMZM5G816228, AC210961.3_FG002, GRMZM2G034947, GRMZM2G141432, GRMZM2G328168,
GRMZM2G466908, GRMZM5G866100, GRMZM2G016232, GRMZM2G123660, GRMZM2G113364, GRMZM2G064914, AC204359.3_FG005, GRMZM2G403763, AC194022.3_FG013, GRMZM2G411288, GRMZM2G481888, GRMZM2G153162, GRMZM2G149649, GRMZM5G871861, GRMZM2G166931, GRMZM6G847892, GRMZM2G010333, GRMZM2G106945, GRMZM2G128688, GRMZM2G000177, GRMZM2G010912, GRMZM2G004741, GRMZM2G101413, GRMZM2G004087, GRMZM2G480002,
GRMZM2G177084, GRMZM2G423538, GRMZM5G804773, GRMZM2G406712, GRMZM5G892787, GRMZM2G057459, GRMZM2G163195, GRMZM5G852097, AC191676.3_FG011, GRMZM2G028353, GRMZM2G063024, GRMZM2G301553, GRMZM2G401561, GRMZM2G127299, GRMZM2G471594, GRMZM2G027728, GRMZM2G114895, GRMZM2G386088, GRMZM2G389881, GRMZM2G416918, GRMZM5G840487, GRMZM2G309897, GRMZM5G843213, AC233850.1_FG009, AC193630.3_FG004,
GRMZM2G384255, GRMZM2G000339, AC197355.3_FG001, GRMZM2G066394, GRMZM2G138686, GRMZM2G106053, GRMZM2G103070, GRMZM2G053434, GRMZM2G128189, GRMZM2G085675, AC213050.3_FG002, mbd117, GRMZM2G169548, GRMZM5G868647, GRMZM2G052619, GRMZM5G830596, GRMZM2G087201, GRMZM2G478892, GRMZM2G013688, GRMZM2G342197, GRMZM2G703309, GRMZM2G312933, GRMZM2G362857, GRMZM2G091621, GRMZM2G007948,
GRMZM2G165208, GRMZM2G072973, GRMZM2G141999, GRMZM2G039945, GRMZM2G086876, AC203944.4_FG002, AC218035.3_FG004, GRMZM2G356260, GRMZM5G870572, GRMZM2G099454, GRMZM2G700595, GRMZM2G167356, GRMZM2G123212, GRMZM5G899428, GRMZM2G005788, GRMZM2G017421, GRMZM2G048131, GRMZM2G145024, AC202439.3_FG001, GRMZM2G330565, GRMZM2G134497, GRMZM2G079263, GRMZM2G018697, GRMZM2G041930, GRMZM2G133986,
GRMZM2G106613, GRMZM2G398736, AC205413.4_FG002, GRMZM2G003835, GRMZM2G439532, GRMZM2G153350, GRMZM2G021794, GRMZM2G132653, GRMZM2G045971, GRMZM2G092672, AC183932.3_FG007, GRMZM2G168369, GRMZM2G372180, GRMZM2G465444, GRMZM2G401267, GRMZM5G847377, GRMZM2G336865, GRMZM5G854880, GRMZM2G112954, GRMZM5G894568, GRMZM2G159831, GRMZM2G075101, GRMZM2G133566, GRMZM2G316787, GRMZM2G045421,
GRMZM2G076423, GRMZM2G327032, GRMZM2G034430, GRMZM5G802115, GRMZM5G890865, AC205250.3_FG004, GRMZM2G117022, AC203753.4_FG007, GRMZM2G433624, GRMZM2G109561, GRMZM5G898269, GRMZM2G311220, GRMZM2G367714, GRMZM6G772588, GRMZM2G042598, GRMZM2G537291, GRMZM2G151195, GRMZM2G022797, GRMZM2G324083, GRMZM2G402307, GRMZM2G433801, GRMZM2G156174, GRMZM2G151440, GRMZM2G046609, GRMZM2G095611,
GRMZM2G142640, GRMZM2G405071, AC233872.1_FG003, GRMZM2G132121, GRMZM2G074248, GRMZM2G317262, GRMZM2G178839, GRMZM2G016866, GRMZM2G141723, GRMZM2G040145, GRMZM5G858471, GRMZM5G840435, GRMZM2G128577, GRMZM2G089343, GRMZM2G082613, GRMZM5G810061, GRMZM2G403010, GRMZM2G021483
